EMBL GEMs Bacillus koreensis DSM 16467: genome-scale metabolic model of Bacillus koreensis DSM 16467
Built automatically with CarveMe from the RefSeq genome (Machado et al. 2018, PMID 30192979).

The model has 1667 reactions, 1175 metabolites and 913 genes. Metabolites by compartment: cytosol 784, extracellular space 211, periplasm 180.
The model file names no subsystems; reactions are grouped by the subsystem or pathway that their identifiers have in BiGG, VMH, KEGG or MetaCyc, so a group may be only a fragment of its pathway.

Subsystems (reactions, genes):
- Exchange and demand reactions: 211, 0
- Transport, Inner Membrane: 115, 56
- Cofactor and Prosthetic Group Biosynthesis: 108, 108
- Transport: 108, 122
- Nucleotide Salvage Pathway: 99, 62
- Transport, Outer Membrane Porin: 92, 2
- Alternate Carbon Metabolism: 84, 73
- Glycerophospholipid metabolism: 78, 10
- Cell Envelope Biosynthesis: 78, 43
- Membrane Lipid Metabolism: 49, 23
- Transport, extracellular: 44, 45
- Inorganic Ion Transport and Metabolism: 30, 11
- Arginine and proline metabolism: 29, 37
- Murein Recycling: 26, 10
- Amino acids and related molecules: 25, 22
- Reactions with no subsystem: 24, 18
- Transport, Outer Membrane: 21, 2
- Tyrosine, Tryptophan, and Phenylalanine Metabolism: 21, 23
- Valine, leucine, and isoleucine metabolism: 19, 15
- Purine and Pyrimidine Biosynthesis: 19, 21
- Glycolysis / Gluconeogenesis: 19, 31
- Methionine Metabolism: 18, 15
- Carbohydrates and related molecules: 14, 11
- Nucleotides and nucleic acids: 13, 8
- Cysteine Metabolism: 13, 18
- Threonine and Lysine Metabolism: 13, 17
- Folate Metabolism: 11, 12
- Citric Acid Cycle: 10, 15
- Histidine metabolism: 10, 9
- Murein Biosynthesis: 10, 8
- Glycine and Serine Metabolism: 9, 10
- Membrane Metabolism: 9, 1
- Pentose phosphate pathway: 9, 11
- 4 hydroxyphenylacetate catabolism: 8, 4
- Pyruvate metabolism: 8, 9
- Phosphate and sulfur: 8, 3
- Lipids: 7, 13
- Alanine and Aspartate Metabolism: 7, 8
- Valine, leucine and isoleucine degradation: 7, 9
- Oxidative Phosphorylation: 7, 10
- Galactose metabolism: 6, 4
- Amino Acid Metabolism: 6, 5
- Anaplerotic Reactions: 6, 7
- Butanoate metabolism: 5, 6
- Aromatic Compounds Degradation, Toluene Pathway: 5, 3
- Coenzymes and prosthetic groups: 5, 6
- Fatty acid synthesis: 5, 6
- Central Metabolism: 5, 4
- Nucleotide Metabolism: 4, 4
- Sulfur metabolism: 4, 2
- Purine metabolism: 4, 4
- Methylglyoxal Metabolism: 4, 8
- Membrane bioenergetics: 4, 11
- Pyrimidine metabolism: 4, 4
- Nitrogen metabolism: 4, 1
- Aromatic Acid Breakdown: 3, 2
- Fatty Acid Degradation: 3, 8
- Glycerolipid metabolism: 3, 6
- Pyrimidine catabolism: 3, 2
- Fatty acid activation: 3, 3
- Fructose and mannose metabolism: 3, 3
- Putative Transporters: 3, 2
- Glyoxylate and dicarboxylate metabolism: 3, 4
- Glyoxylate Metabolism: 3, 4
- TCA cycle: 3, 5
- PHAs Metabolism: 2, 1
- Vitamins and Cofactor Biosynthesis: 2, 2
- Propanoate metabolism: 2, 4
- Redox Metabolism: 2, 2
- Tryptophan metabolism: 2, 3
- Glycine, serine and threonine metabolism: 2, 4
- Alternate Carbon and Nitrogen source, Amines and Polyamines Metabolism: 2, 3
- Starch and sucrose metabolism: 2, 4
- Aromatic Compound degradation: 2, 0
- Other Amino Acid Metabolism: 2, 2
- Secondary transporters: 2, 2
- Riboflavin metabolism: 2, 2
- Respiratory chain: 2, 1
- Glutamate metabolism: 2, 2
- Glucan Metabolism: 2, 2
- Tyrosine metabolism: 2, 2
- NAD Metabolism: 2, 3
- Biomass and maintenance functions: 2, 4
- Gluconeogenesis: 2, 0
- Pentose and glucuronate interconversions: 2, 1
- Xylan Metabolism: 2, 2
- Ubiquinone and other terpenoid-quinone biosynthesis: 1, 1
- Benzoate degradation: 1, 2
- Carbohydrate Metabolism: 1, 1
- Vitamins & Cofactor Biosynthesis: 1, 2
- Alternate Carbon, Butanediol Metabolism: 1, 3
- Purine metabolism (De novo): 1, 2
- Stickland Reaction: 1, 1
- ATP-driven transport: 1, 3
- Other function: 1, 1
- Folate biosynthesis: 1, 1
- UTP/CTP de novo Synthesis: 1, 0
- Fatty Acid Metabolism: 1, 0
- Methane metabolism: 1, 4
- Energy Metabolism: 1, 0
- One carbon pool by folate: 1, 1
- Fatty acid elongation: 1, 6
- Channel-type facilitator: 1, 6
- Laminarine Metabolism: 1, 2
- Inositol phosphate metabolism: 1, 0
- 1 2 Propanediol Catabolism: 1, 1
- Inositol Metabolism: 1, 1
- Wood Ljungadhl Pathway: 1, 0
- Nicotinate and nicotinamide metabolism: 1, 1
- Photorespiration/Glyoxylate Degredation: 1, 1
- Starch metabolism: 1, 1
- Raffinose Metabolism: 1, 1
- Alternate Carbon source: 1, 1
- Nucleotides: 1, 1
- Alanine, aspartate and glutamate metabolism: 1, 0
- Oxidoreduction of electron transfer metabolites: 1, 1
- Lipopolysaccharide biosynthesis: 1, 1
- Cofactor and Prosthetic Group Metabolism: 1, 4
- Thiamine metabolism: 1, 1
- Aminosugar metabolism: 1, 1

Biomass reaction Biomass reaction: 0.000215957 10-Formyltetrahydrofolate + 0.497466 L-Alanine + 0.000215957 S-Adenosyl-L-methionine + 0.286451 L-Arginine + 0.233442 L-Asparagine + 0.233442 L-Aspartate + 52.4155 ATP + 0.00504062 Calcium + 0.00504062 Chloride + 0.000557809 Coenzyme A + 9.68419e-05 Co2+ + 0.129292 CTP + 0.000686609 Cu2+ + 0.0886878 L-Cysteine + 0.0253397 DATP + 0.0261638 DCTP + 0.0261638 DGTP + 0.0253397 DTTP + 0.000215957 Flavin adenine dinucleotide oxidized + 0.00650293 Fe2+ + 0.00756142 Fe3+ + 0.254849 L-Glutamine + 0.254849 L-Glutamate + 0.59329 Glycine + 0.208303 GTP + 47.0666 H2O + 0.0917461 L-Histidine + 0.281354 L-Isoleucine + 0.189029 Potassium + 0.436303 L-Leucine + 0.332324 L-Lysine + 0.148832 L-Methionine + 0.00840103 Magnesium + 0.000215957 5,10-Methylenetetrahydrofolate + 0.000669178 Mn2+ + 9.68419e-05 Menaquinol 8 + 0.00177318 Nicotinamide adenine dinucleotide + 0.000432883 Nicotinamide adenine dinucleotide phosphate + 0.179414 L-Phenylalanine + 0.214074 L-Proline + 0.000215957 Pyridoxal 5'-phosphate + 0.000215957 Riboflavin + 0.208977 L-Serine + 0.004201 Sulfate + 0.000215957 5,6,7,8-Tetrahydrofolate + 0.000215957 Thiamine diphosphate + 0.245675 L-Threonine + 0.0550478 L-Tryptophan + 0.133541 L-Tyrosine + 0.0968419 Undecaprenyl-diphospho-N-acetylmuramoyl-(N-acetylglucosamine)-L-ala-D-glu-meso-2,6-diaminopimeloyl-D-ala-D-ala + 0.139553 UTP + 0.409798 L-Valine + 0.000330231 Zinc => 52.2462 ADP + 52.2462 H+ + 52.242 Phosphate + 0.749462 Diphosphate